A KEGG organism pathway
Organism: Volvox carteri f. nagariensis (Eukaryotes > Plants > Green algae > Chlorophyceae)
Derived from the reference map by orthology, which does not show that the pathway is active here.

[Reaction sequence 1]
1. UDP-glucose => UDP-4-dehydro-6-deoxy-D-glucose. UDP-glucose <=> UDP-4-dehydro-6-deoxy-D-glucose + H2O (R00293, EC 4.2.1.76). Catalysed by UDP-glucose 4,6-dehydratase: VOLCADRAFT_82358.
2. UDP-4-dehydro-6-deoxy-D-glucose <=> UDP-4-keto-rhamnose (R08704, EC 1.1.1.-, 5.1.3.-). Catalysed by 3,5-epimerase/4-reductase: VOLCADRAFT_76853.
3. UDP-4-keto-rhamnose => UDP-L-rhamnose. UDP-4-keto-rhamnose + NADPH + H+ <=> UDP-L-rhamnose + NADP+ (R08705, EC 1.1.1.-). Catalysed by 3,5-epimerase/4-reductase: VOLCADRAFT_76853.

[Further reactions]
UDP-glucose => UDP-glucuronate. UDP-glucose + H2O + 2 NAD+ <=> UDP-glucuronate + 2 NADH + 2 H+ (R00286, EC 1.1.1.22). Catalysed by UDPglucose 6-dehydrogenase: VOLCADRAFT_107492, VOLCADRAFT_72551, VOLCADRAFT_94131.
D-Mannose 1-phosphate <=> GDP-mannose. GTP + D-Mannose 1-phosphate <=> Diphosphate + GDP-mannose (R00885, EC 2.7.7.13). Catalysed by mannose-1-phosphate guanylyltransferase: VOLCADRAFT_81984.
Ferricytochrome b5 => Ferrocytochrome b5. NADH + 2 Ferricytochrome b5 <=> NAD+ + 2 Ferrocytochrome b5 + H+ (R00100, EC 1.6.2.2). Catalysed by cytochrome-b5 reductase: VOLCADRAFT_107549, cbr1 (VOLCADRAFT_74532).
D-Glucose 1-phosphate <=> UDP-glucose. UTP + D-Glucose 1-phosphate <=> Diphosphate + UDP-glucose (R00289, EC 2.7.7.64, 2.7.7.9). Catalysed by UTP--glucose-1-phosphate uridylyltransferase: VOLCADRAFT_105295; UDP-sugar pyrophosphorylase: VOLCADRAFT_120799; UTP---glucose-1-phosphate uridylyltransferase: VOLCADRAFT_59132.
N-Acetyl-alpha-D-glucosamine 1-phosphate => UDP-N-acetyl-alpha-D-glucosamine. UTP + N-Acetyl-alpha-D-glucosamine 1-phosphate <=> Diphosphate + UDP-N-acetyl-alpha-D-glucosamine (R00416, EC 2.7.7.23). Catalysed by UDP-N-acetylglucosamine/UDP-N-acetylgalactosamine diphosphorylase: VOLCADRAFT_117497.

The pathway described above: O-Antigen nucleotide sugar biosynthesis - Volvox carteri f. nagariensis
KEGG pathway vcn00541
Class: Metabolism > Glycan biosynthesis and metabolism

[Modules complete in this genome]
UDP-L-Rha biosynthesis, UDP-Glc => UDP-L-Rha (M01021)
